Seed development

Organism: Oryza glumaepatula
Source: Plant Reactome R-OGU-9623902; GO: seed development (GO:0048316)

Inferred computationally, by protein orthology, from the curated rice pathway; names of forms and residue numbers follow that pathway's proteins.

Part of: Reproductive structure development
Child pathways:
- Regulatory network of nutrient accumulation
- Regulation of seed size

Genes (sub-pathways included) (128): OGLUM01G06320, OGLUM01G07740, OGLUM01G07920, OGLUM01G09440, OGLUM01G11050, OGLUM01G13410, OGLUM01G27180, OGLUM01G27530, OGLUM01G28200, OGLUM01G29850, OGLUM01G31150, OGLUM01G33230, OGLUM01G35360, OGLUM01G38470, OGLUM01G41940, OGLUM01G46840, OGLUM02G01440, OGLUM02G07860, OGLUM02G09390, OGLUM02G09670, OGLUM02G09950, OGLUM02G19180, OGLUM02G20880, OGLUM02G22100, OGLUM02G29770, OGLUM02G31390, OGLUM02G31630, OGLUM02G32830, OGLUM02G32940, OGLUM02G33810, OGLUM02G37630, OGLUM02G38490, OGLUM02G39750, OGLUM03G02540, OGLUM03G04890, OGLUM03G06420, OGLUM03G10880, OGLUM03G11420, OGLUM03G16120, OGLUM03G21730, OGLUM03G27730, OGLUM03G29060, OGLUM03G31840, OGLUM03G32000, OGLUM03G32510, OGLUM03G32770, OGLUM03G32900, OGLUM03G33370, OGLUM03G36070, OGLUM03G37780, OGLUM03G39930, OGLUM04G01860, OGLUM04G10610, OGLUM04G13380, OGLUM04G14950, OGLUM04G25800, OGLUM04G26950, OGLUM04G28150, OGLUM04G28480, OGLUM04G29070, OGLUM04G30530, OGLUM05G03040, OGLUM05G03480, OGLUM05G08410, OGLUM05G16350, OGLUM05G23980, OGLUM05G24590, OGLUM05G25180, OGLUM05G27120, OGLUM05G27420, OGLUM05G28410, OGLUM05G28600, OGLUM06G00220, OGLUM06G01600, OGLUM06G02020, OGLUM06G04130, OGLUM06G04570, OGLUM06G06490, OGLUM06G07980, OGLUM06G08830, OGLUM06G08950, OGLUM06G14350, OGLUM06G15640, OGLUM06G16020, OGLUM06G26000, OGLUM06G26560, OGLUM06G28090, OGLUM06G29370, OGLUM07G07800, OGLUM07G10960, OGLUM07G15250, OGLUM07G16330, OGLUM07G19730, OGLUM08G03260, OGLUM08G03880, OGLUM08G05360, OGLUM08G05570, OGLUM08G12560, OGLUM08G16260, OGLUM08G17810, OGLUM08G19220, OGLUM08G21260, OGLUM08G22090, OGLUM08G22810, OGLUM09G04550, OGLUM09G05220, OGLUM09G13950, OGLUM10G04380, OGLUM10G09470, OGLUM10G10900, OGLUM10G13220, OGLUM10G15120, OGLUM10G17390, OGLUM10G19320, OGLUM11G00870, OGLUM11G01950, OGLUM11G06760, OGLUM11G10140, OGLUM11G14410, OGLUM11G14710, OGLUM11G16040, OGLUM11G18920, OGLUM12G13560, OGLUM12G15760, OGLUM12G19630, OGLUM12G20110, OGLUM12G20670, OGLUM12G21380